Molybdopterin biosynthesis in Wuchereria bancrofti

Class: Cofactor biosynthesis. Proteins placed by automatic annotation (unreviewed entries).

Member: molybdopterin molybdotransferase (EC 2.10.1.1); molybdopterin adenylyltransferase (EC 2.7.7.75). Genes: WBA_LOCUS868 (A0A3P7FAB9)
  adenylyl-molybdopterin + molybdate = Mo-molybdopterin + AMP + H(+) [RHEA:35047]
  molybdopterin + ATP + H(+) = adenylyl-molybdopterin + diphosphate [RHEA:31331]
